D-ribose degradation in Corchorus capsularis

Class: Carbohydrate metabolism. Proteins placed by automatic annotation (unreviewed entries).

Sub-pathway: D-ribose 5-phosphate from beta-D-ribopyranose
Step 2 of 2: ribokinase (EC 2.7.1.15). Genes: CCACVL1_16604 (A0A1R3HWF2)
  D-ribose + ATP = D-ribose 5-phosphate + ADP + H(+) [RHEA:13697]
